Pathway: Pantothenate and CoA biosynthesis - Brachyspira hyodysenteriae ATCC 27164
KEGG pathway bhd00770
Organism: Brachyspira hyodysenteriae ATCC 27164 (Prokaryotes > Bacteria > Spirochaetota > Brachyspira)
Projected from a reference pathway through KEGG orthologs, so not all of it need apply to this organism.
Class: Metabolism > Metabolism of cofactors and vitamins

## Coenzyme A biosynthesis, pantothenate => CoA (module M00120, complete in this genome)
(1) Pantothenate => D-4'-Phosphopantothenate. ATP + Pantothenate <=> ADP + D-4'-Phosphopantothenate (R03018, EC 2.7.1.33). Catalysed by type III pantothenate kinase: BHYOB78_09010.
(2) D-4'-Phosphopantothenate => (R)-4'-Phosphopantothenoyl-L-cysteine. CTP + D-4'-Phosphopantothenate + L-Cysteine <=> CMP + Diphosphate + (R)-4'-Phosphopantothenoyl-L-cysteine (R04231, EC 6.3.2.5). Catalysed by phosphopantothenoylcysteine decarboxylase / phosphopantothenate---cysteine ligase: BHYOB78_08915.
(3) (R)-4'-Phosphopantothenoyl-L-cysteine => Pantetheine 4'-phosphate. (R)-4'-Phosphopantothenoyl-L-cysteine <=> Pantetheine 4'-phosphate + CO2 (R03269, EC 4.1.1.36). Catalysed by phosphopantothenoylcysteine decarboxylase / phosphopantothenate---cysteine ligase: BHYOB78_08915.
(4) Pantetheine 4'-phosphate <=> Dephospho-CoA. ATP + Pantetheine 4'-phosphate <=> Diphosphate + Dephospho-CoA (R03035, EC 2.7.7.3). Catalysed by pantetheine-phosphate adenylyltransferase: BHYOB78_10020.
(5) Dephospho-CoA => CoA. ATP + Dephospho-CoA <=> ADP + CoA (R00130, EC 2.7.1.24). Catalysed by dephospho-CoA kinase: BHYOB78_11185.

## Further reactions
* L-Aspartate => beta-Alanine. L-Aspartate <=> beta-Alanine + CO2 (R00489, EC 4.1.1.11). Catalysed by aspartate 1-decarboxylase: BHYOB78_10910.
* (R)-Pantoate + beta-Alanine => Pantothenate. ATP + (R)-Pantoate + beta-Alanine <=> AMP + Diphosphate + Pantothenate (R02473, EC 6.3.2.1). Catalysed by pantoate--beta-alanine ligase: BHYOB78_05245.
* 3-Aminopropanal => beta-Alanine. 3-Aminopropanal + NAD+ + H2O <=> beta-Alanine + NADH + H+ (R00904, EC 1.2.1.3). Catalysed by aldehyde dehydrogenase (NAD+): BHYOB78_00175.
* Pantetheine 4'-phosphate <=> Dephospho-CoA. Dephospho-CoA + H2O <=> Pantetheine 4'-phosphate + AMP (R03036, EC 3.6.1.9). Catalysed by nucleoside triphosphate diphosphatase: BHYOB78_04495.
* CoA + Apo-[acyl-carrier protein] => Acyl-carrier protein + Adenosine 3',5'-bisphosphate. CoA + Apo-[acyl-carrier protein] <=> Adenosine 3',5'-bisphosphate + Acyl-carrier protein (R01625, EC 2.7.8.-). Catalysed by 4'-phosphopantetheinyl transferase: BHYOB78_10030.
* Pyruvate => (S)-2-Acetolactate. (S)-2-Acetolactate + CO2 <=> 2 Pyruvate (R00226, EC 2.2.1.6). Catalysed by acetolactate synthase I/II/III large subunit: BHYOB78_10790; acetolactate synthase I/III small subunit: BHYOB78_10795.
* (S)-2-Acetolactate => (R)-2,3-Dihydroxy-3-methylbutanoate. (R)-2,3-Dihydroxy-3-methylbutanoate + NADP+ <=> (S)-2-Acetolactate + NADPH + H+ (R04439, EC 1.1.1.86). Catalysed by ketol-acid reductoisomerase: BHYOB78_10800.
* (R)-2,3-Dihydroxy-3-methylbutanoate => 3-Methyl-2-oxobutanoic acid. (R)-2,3-Dihydroxy-3-methylbutanoate <=> 3-Methyl-2-oxobutanoic acid + H2O (R04441, EC 4.2.1.9). Catalysed by dihydroxy-acid dehydratase: BHYOB78_02320.
* 5,6-Dihydrouracil => 3-Ureidopropionate. 5,6-Dihydrouracil + H2O <=> 3-Ureidopropionate (R02269, EC 3.5.2.2). Catalysed by dihydropyrimidinase: BHYOB78_02615.
* Pantetheine => Pantetheine 4'-phosphate. ATP + Pantetheine <=> ADP + Pantetheine 4'-phosphate (R02971, EC 2.7.1.33). Catalysed by type III pantothenate kinase: BHYOB78_09010.
* N-((R)-Pantothenoyl)-L-cysteine => (R)-4'-Phosphopantothenoyl-L-cysteine. ATP + N-((R)-Pantothenoyl)-L-cysteine <=> ADP + (R)-4'-Phosphopantothenoyl-L-cysteine (R04391, EC 2.7.1.33). Catalysed by type III pantothenate kinase: BHYOB78_09010.

## Modules complete in this genome
* Coenzyme A biosynthesis, pantothenate => CoA (M00120)
